Organism: Andreprevotia lacus DSM 23236. Proteins placed by automatic annotation (unreviewed entries).

Sub-pathway: acetyl-CoA from acetate
Step 1 of 2: acetate kinase (EC 2.7.2.1). Genes: ackA (SAMN02745857_00960, A0A1W1X8Y7), ackA (SAMN02745857_02594, A0A1W1XT31)
  acetate + ATP = acetyl phosphate + ADP [RHEA:11352]

Pathway: acetyl-CoA biosynthesis (metabolic intermediate biosynthesis) in Andreprevotia lacus DSM 23236.
